Pathway: Vancomycin resistance - Corynebacterium silvaticum
KEGG pathway csil01502
Organism: Corynebacterium silvaticum (Prokaryotes > Bacteria > Actinomycetota > Corynebacterium)
Genes are placed on KEGG's reference pathway by orthology. The organism may not use every step.
Class: Human Diseases > Drug resistance: antimicrobial

Genes:
CBE74_05535: D-alanine--D-alanine ligase [K01921; EC 6.3.2.4]
CBE74_02540: alanine racemase [K01775; EC 5.1.1.1]
CBE74_08225: UDP-N-acetylmuramoyl-tripeptide--D-alanyl-D-alanine ligase [K01929; EC 6.3.2.10]
CBE74_08220: phospho-N-acetylmuramoyl-pentapeptide-transferase [K01000; EC 2.7.8.13]
CBE74_08205: undecaprenyldiphospho-muramoylpentapeptide beta-N-acetylglucosaminyltransferase [K02563; EC 2.4.1.227]
